fatty acid beta-oxidation V (unsaturated, odd number, di-isomerase-dependent)

Organism: Zea mays CML52
Source: MaizeGDB_E2P2_CML52 E2P2 pathway table (computationally predicted pathway/genome database)
The source copy stores no step order; order and directions below are inferred from shared metabolites.

Identifier: PWY-6837
Pathway class: Fatty Acid Degradation
Linked pathways: a (2E)-2-enoyl-CoA -> fatty acid β-oxidation (peroxisome); a (5Z)-alkan-5-enoyl-CoA -> fatty acid β-oxidation (peroxisome)
Evidence in the reference record: computational

Summary (from the reference record of this pathway):
This is an alternative degradation route of fatty acids with cis-double bonds on odd-number carbons, for example, oleate, that was proposed after the identification of a delta3,5-delta2,4-dienoyl-CoA isomerase from yeast [PMID 10455114]. The physiological role of the yeast DCI1 however remains unclear since yeast mutants with a deletion in DCI1 showed no deficiency in utilization of oleate [PMID 10455114]. Later, this pathway was thought to be present in Arabidopsis based on the identification of the Arabidopsis DCI1 [PMID 16040662, 17434787]. No genetics data are available for the Arabidopsis DCI1 thus its physiological role in fatty acid degradation is still unclear. In this pathway, unsaturated fatty acids with cis-double bonds on odd-number carbons (i.e. a double bond on the 9th position in the case of oleate) are converted to cis-5-enoyl-CoA after two rounds of core beta oxidation cycle. Instead of continuing for another round of core beta-oxidation cycle which would yield cis-3-enoyl-CoA to enter fatty acid β-oxidation III (unsaturated, odd number), cis-5-enoyl-CoA once being oxidized to trans-2,cis-5-dienoyl-CoA exits the core beta oxidation. It is converted to trans-3,cis-5-dienoyl-CoA by delta3,delta2-enoyl-CoA isomerase. Trans-3,cis-5-dienoyl-CoA is then converted by the di-isomerase delta3,5-delta2,4-dienoyl-CoA isomerase to trans-2,trans-4-dienoyl-CoA. The latter is further converted to trans-3-enoyl-CoA by 2,4-dienoyl-CoA reductase. Finally, trans-3-enoyl-CoA is converted to trans-2-enoyl-CoA to reenter core beta oxidation for complete degradation.

Reactions in order:
1. a (5Z)-alkan-5-enoyl-CoA + dioxygen => a (2E,5Z)-alka-2,5-dienoyl-CoA + hydrogen peroxide (EC 1.3.3.6; RXN-12518)
   enzyme: acyl-CoA oxidase, encoded by Zm00019ab017050, Zm00019ab080840, Zm00019ab119660, Zm00019ab139890, Zm00019ab157660, Zm00019ab160340, Zm00019ab235480, Zm00019ab249370, Zm00019ab363670, Zm00019ab366890, Zm00019ab421250
2. a (2E,5Z)-alka-2,5-dienoyl-CoA <=> a (3E,5Z)-alka-3,5-dienoyl-CoA (EC 5.3.3.8; RXN-12519)
   enzyme: Delta(3)-Delta(2)-enoyl-CoA isomerase, encoded by Zm00019ab116650, Zm00019ab193540, Zm00019ab227250, Zm00019ab227260, Zm00019ab273940, Zm00019ab281350, Zm00019ab313250, Zm00019ab326080, Zm00019ab328490, Zm00019ab364730, Zm00019ab410090
3. a (2E,4E)-2,4-dienoyl-CoA + NADPH => a (3E)-3-enoyl-CoA + NADP+ (EC 1.3.1.34; RXN-12521)
   enzyme: 2,4-dienoyl-CoA reductase [(2E)-enoyl-CoA-producing], encoded by Zm00019ab068670, Zm00019ab416970

Genes (24): Zm00019ab017050, Zm00019ab080840, Zm00019ab119660, Zm00019ab139890, Zm00019ab157660, Zm00019ab160340, Zm00019ab235480, Zm00019ab249370, Zm00019ab363670, Zm00019ab366890, Zm00019ab421250, Zm00019ab116650, Zm00019ab193540, Zm00019ab227250, Zm00019ab227260, Zm00019ab273940, Zm00019ab281350, Zm00019ab313250, Zm00019ab326080, Zm00019ab328490, Zm00019ab364730, Zm00019ab410090, Zm00019ab068670, Zm00019ab416970
